Organism: Carlito syrichta. Proteins placed by automatic annotation (unreviewed entries).

Sub-pathway: S-adenosyl-L-methionine from L-methionine
Step 1 of 1: methionine adenosyltransferase (EC 2.5.1.6). Genes: MAT2A (A0A1U7T1W6), MAT1A (A0A1U7T2A8)
  L-methionine + ATP + H2O = S-adenosyl-L-methionine + phosphate + diphosphate [RHEA:21080]

Not placed at a step:
Other members. Genes: MAT2B (A0A1U7V0Q8)

Pathway: S-adenosyl-L-methionine biosynthesis (amino-acid biosynthesis) in Carlito syrichta.
